Protein biosynthesis > organelle machinery > mitochondrial ribosome > large ribosomal subunit proteome > component mtRPL2-C-terminal
Citrus clementina, MapMan bin assignment (PLAZA 5.0)

Identifier: 17.7.1.1.3
Parent bin: Protein biosynthesis > organelle machinery > mitochondrial ribosome > large ribosomal subunit proteome

Genes assigned to this bin (1):
- LOC18050509 (60S ribosomal protein L2, mitochondrial)
